Organism: Marinilabilia salmonicolor. Proteins placed by automatic annotation (unreviewed entries).

Sub-pathway: iminoaspartate from L-aspartate (oxidase route)
Step 1 of 1: L-aspartate oxidase (EC 1.4.3.16). Genes: DFO77_1252 (A0A368UM37)
  L-aspartate + O2 = iminosuccinate + H2O2 [RHEA:25876]

Sub-pathway: nicotinate D-ribonucleotide from nicotinate
Step 1 of 1: nicotinate phosphoribosyltransferase (EC 6.3.4.21). Genes: DFO77_1214 (A0A368UP29)
  5-phospho-alpha-D-ribose 1-diphosphate + nicotinate + ATP + H2O = nicotinate beta-D-ribonucleotide + ADP + phosphate + diphosphate [RHEA:36163]

Sub-pathway: quinolinate from iminoaspartate
Step 1 of 1: quinolinate synthase (EC 2.5.1.72). Genes: nadA (DFO77_11670, A0A368UTH2)
  iminosuccinate + dihydroxyacetone phosphate = quinolinate + phosphate + 2 H2O + H(+) [RHEA:25888]

Sub-pathway: nicotinate D-ribonucleotide from quinolinate
Step 1 of 1: nicotinate-nucleotide diphosphorylase (carboxylating) (EC 2.4.2.19). Genes: DFO77_1439 (A0A2T0WPN6)
  nicotinate beta-D-ribonucleotide + CO2 + diphosphate = quinolinate + 5-phospho-alpha-D-ribose 1-diphosphate + 2 H(+) [RHEA:12733]

Sub-pathway: deamido-NAD(+) from nicotinate D-ribonucleotide
Step 1 of 1: nicotinate-nucleotide adenylyltransferase (EC 2.7.7.18). Genes: nadD (DFO77_11191, A0A368V2T0)
  nicotinate beta-D-ribonucleotide + ATP + H(+) = deamido-NAD(+) + diphosphate [RHEA:22860]

Sub-pathway: NAD(+) from deamido-NAD(+) (L-Gln route)
Step 1 of 1: NAD(+) synthase (glutamine-hydrolyzing) (EC 6.3.5.1). Genes: nadE (DFO77_10865, A0A368V744)
  deamido-NAD(+) + L-glutamine + ATP + H2O = L-glutamate + AMP + diphosphate + NAD(+) + H(+) [RHEA:24384]

Sub-pathway: NAD(+) from deamido-NAD(+) (ammonia route)
Step 1 of 1: NAD(+) synthase (EC 6.3.1.5). Genes: nadE (DFO77_10725, A0A2T0XEJ2)
  deamido-NAD(+) + NH4(+) + ATP = AMP + diphosphate + NAD(+) + H(+) [RHEA:21188]

Pathway: NAD(+) biosynthesis (cofactor biosynthesis) in Marinilabilia salmonicolor.
